Isomerases: intramolecular transferases (EC 5.4) in the metabolic network seed_Seed177416_3 of Francisella tularensis subsp. tularensis (strain SCHU S4 / Schu 4)

- 2-Phospho-D-glycerate 2,3-phosphomutase (rxn01106): (2R)-2-phosphoglycerate <=> (2R)-3-phosphoglycerate [cytoplasm]. Genes: peg.995. EC 5.4.2.11, 5.4.2.12
- 2-deoxy-D-ribose 1-phosphate 1,5-phosphomutase (rxn01986): 2-deoxy-alpha-D-ribose 1-phosphate <=> 2-deoxy-D-ribose 5-phosphate [cytoplasm]. Genes: peg.509. EC 5.4.2.7
- Chorismate pyruvatemutase (rxn01256): chorismate => prephenate [cytoplasm]. Genes: peg.1475 or peg.350. EC 5.4.99.5
- D-Ribose 1,5-phosphomutase (rxn00778): alpha-D-ribose 1-phosphate + 2 H(+) <=> alpha-D-ribofuranose 5-phosphate [cytoplasm]. Genes: peg.509. EC 5.4.2.7
- L-Lysine 2,3-aminomutase (rxn00321): L-lysine <=> (3S)-3,6-diaminohexanoate [cytoplasm]. Genes: peg.816. EC 5.4.3.2
- D-mannose 6-phosphate 1,6-phosphomutase (rxn01329): alpha-D-mannose 1-phosphate <=> alpha-D-mannose 6-phosphate [cytoplasm]. Genes: peg.1430. EC 5.4.2.8, 5.4.2.2
- alpha-D-Glucose 1-phosphate 1,6-phosphomutase (rxn00704): D-glucose 6-phosphate <=> alpha-D-glucose 1-phosphate [cytoplasm]. Genes: peg.961. EC 5.4.2.2, 5.4.2.5
- D-Glucosamine 1-phosphate 1,6-phosphomutase (rxn01485): alpha-D-glucosamine 6-phosphate <=> alpha-D-glucosamine 1-phosphate [cytoplasm]. Genes: peg.480. EC 5.4.2.10
- (S)-4-Amino-5-oxopentanoate 4,5-aminomutase (rxn01629): (S)-4-amino-5-oxopentanoate <=> 5-aminolevulinate [cytoplasm]. Genes: peg.316. EC 5.4.3.8
